# Protein biosynthesis > ribosome biogenesis > small ribosomal subunit (SSU) > SSU processome > pre-40S ribosomal subunit nuclear assembly > assembly factor (UTP2/NOP14)

Organism: Brassica napus
Source: MapMan bin assignment (PLAZA 5.0)

Genes assigned to this bin (3):
- A02p15610
- C02p25770
- C02p25790

Identifier: 17.1.3.2.1.6
Parent bin: Protein biosynthesis > ribosome biogenesis > small ribosomal subunit (SSU) > SSU processome > pre-40S ribosomal subunit nuclear assembly
